AMP biosynthesis via de novo pathway in Barrientosiimonas humi

Class: Purine metabolism. Proteins placed by automatic annotation (unreviewed entries).

Sub-pathway: AMP from IMP
Step 1 of 2: adenylosuccinate synthase (EC 6.3.4.4). Genes: purA (FB554_2672, A0A542XF95)
  IMP + L-aspartate + GTP = N(6)-(1,2-dicarboxyethyl)-AMP + GDP + phosphate + 2 H(+) [RHEA:15753]
Step 2 of 2: adenylosuccinate lyase (EC 4.3.2.2). Genes: FB554_3192 (A0A542WZC7)
  (2S)-2-[5-amino-1-(5-phospho-beta-D-ribosyl)imidazole-4-carboxamido]succinate = 5-amino-1-(5-phospho-beta-D-ribosyl)imidazole-4-carboxamide + fumarate [RHEA:23920]
  N(6)-(1,2-dicarboxyethyl)-AMP = fumarate + AMP [RHEA:16853]
